Pathway: Biosynthesis of unsaturated fatty acids - Lacinutrix sp. Bg11-31
KEGG pathway laci01040
Organism: Lacinutrix sp. Bg11-31 (Prokaryotes > Bacteria > Bacteroidota > Lacinutrix)
Projected from a reference pathway through KEGG orthologs, so not all of it need apply to this organism.
Class: Metabolism > Lipid metabolism

Reactions
Octadecanoyl-[acyl-carrier protein] => Oleoyl-[acyl-carrier protein]. Octadecanoyl-[acyl-carrier protein] + 2 Reduced ferredoxin + Oxygen + 2 H+ <=> Oleoyl-[acyl-carrier protein] + 2 Oxidized ferredoxin + 2 H2O (R03370, EC 1.14.19.2). Catalysed by acyl-[acyl-carrier protein] desaturase: CW733_12020.
Stearoyl-CoA => Oleoyl-CoA. Stearoyl-CoA + 2 Ferrocytochrome b5 + Oxygen + 2 H+ <=> Oleoyl-CoA + 2 Ferricytochrome b5 + 2 H2O (R02222, EC 1.14.19.1). Catalysed by stearoyl-CoA desaturase (Delta-9 desaturase): CW733_06140.
Palmitoyl-CoA => Palmitoleoyl-CoA. Palmitoyl-CoA + 2 Ferrocytochrome b5 + Oxygen + 2 H+ <=> Palmitoleoyl-CoA + 2 Ferricytochrome b5 + 2 H2O (R12173, EC 1.14.19.1). Catalysed by stearoyl-CoA desaturase (Delta-9 desaturase): CW733_06140.
